Caffeine metabolism - Plecotus auritus (brown big-eared bat)
KEGG pathway pots00232
Organism: Plecotus auritus (brown big-eared bat)
Derived from the reference map by orthology, which does not show that the pathway is active here.
Only part of this genome's gene assignments is listed here.
Class: Metabolism > Biosynthesis of other secondary metabolites

## Reactions
- 1-Methylxanthine => 1-Methyluric acid. 1-Methylxanthine + H2O + Oxygen <=> 1-Methyluric acid + Hydrogen peroxide (R07942, EC 1.17.3.2). Catalysed by xanthine dehydrogenase/oxidase: XDH (308257327).
- 1,7-Dimethylxanthine <=> 5-Acetylamino-6-formylamino-3-methyluracil (R07940, EC 2.3.1.5). Catalysed by arylamine N-acetyltransferase: AC0HY7_011492 (308244659).
- 1,7-Dimethylxanthine => 1,7-Dimethyluric acid. 1,7-Dimethylxanthine + Oxygen + H2O <=> 1,7-Dimethyluric acid + Hydrogen peroxide (R07977, EC 1.17.3.2). Catalysed by xanthine dehydrogenase/oxidase: XDH.
- Theobromine => 3,7-Dimethyluric acid. Theobromine + H2O + Oxygen <=> 3,7-Dimethyluric acid + Hydrogen peroxide (R07978, EC 1.17.3.2). Catalysed by xanthine dehydrogenase/oxidase: XDH.
- 7-Methylxanthine => 7-Methyluric acid. 7-Methylxanthine + Oxygen + H2O <=> 7-Methyluric acid + Hydrogen peroxide (R07979, EC 1.17.3.2). Catalysed by xanthine dehydrogenase/oxidase: XDH.
